Glycine biosynthesis in Photobacterium ganghwense

Class: Amino-acid biosynthesis. Proteins placed by automatic annotation (unreviewed entries).

Sub-pathway: glycine from L-serine
Step 1 of 1: glycine hydroxymethyltransferase (EC 2.1.2.1). Genes: glyA (ABT57_07160, A0A0J1HFC8), glyA (ABT57_04205, A0A0J1HHJ8)
  (6R)-5,10-methylene-5,6,7,8-tetrahydrofolate + glycine + H2O = (6S)-5,6,7,8-tetrahydrofolate + L-serine [RHEA:15481]
